Pathway: Arrhythmogenic right ventricular cardiomyopathy - Equus przewalskii (Przewalski's horse)
KEGG pathway epz05412
Organism: Equus przewalskii (Przewalski's horse) (Eukaryotes > Animals > Mammals > Perissodactyla)
Derived from the reference map by orthology, which does not show that the pathway is active here.
Class: Human Diseases > Cardiovascular disease

Arrhythmogenic right ventricular cardiomyopathy (ARVC) is an inherited heart muscle disease that may result in arrhythmia, heart failure, and sudden death. The hallmark pathological findings are progressive myocyte loss and fibrofatty replacement, with a predilection for the right ventricle. A number of genetic studies have identified mutations in various components of the cardiac desmosome that have important roles in the pathogenesis of ARVC. Disruption of desmosomal function by defective proteins might lead to death of myocytes under mechanical stress. The myocardial injury may be accompanied by inflammation. Since regeneration of cardiac myocytes is limited, repair by fibrofatty replacement occurs. Several studies have implicated that desmosome dysfunction results in the delocalization and nuclear translocation of plakoglobin. As a result, competition between plakoglobin and beta-catenin will lead to the inhibition of Wnt/beta-catenin signaling, resulting in a shift from a myocyte fate towards an adipocyte fate of cells. The ryanodine receptor plays a crucial part in electromechanical coupling by control of release of calcium from the sarcoplasmic reticulum into the cytosol. Therefore, defects in this receptor could result in an imbalance of calcium homeostasis that might trigger cell death.

## Interactions and regulation (reference wiring, genes placed by orthology)
LAMA2/LAMA1 binds DAG1.
DAG1 binds DAG1.
SSPN binds the complex of SGCD + SGCG/SGCZ + SGCB + SGCA/SGCE.
The complex of SGCD + SGCG/SGCZ + SGCB + SGCA/SGCE binds DAG1.
DMD binds DAG1.
CAV3 binds NOS1.
NOS1 binds the complex of SNTA1/SNTB1/SNTB2 + DTNA + DMD.
Calcium cation activates RYR2.
CDH2 binds CDH2.
CTNNB1 activates TCF7 group (TCF7, TCF7L1, TCF7L2, LEF1).
JUP activates TCF7 group.
DSC2 has lost its interaction with DSC2.
DSG2 has lost its interaction with DSG2.
DSC2 has lost its interaction with DSG2.
GJA1 binds GJA1.
DSG2 has lost its interaction with DSC2.

## Genes
CTNNB1 (103552888): catenin beta 1 [K02105]
TCF7 (103543120): transcription factor 7 (T-cell specific, HMG-box) [K02620]
TCF7L1 (103548276): transcription factor 7 like 1 [K04490]
TCF7L2 (103564289): transcription factor 7 like 2 [K04491]
LEF1 (103557035): lymphoid enhancer binding factor 1 [K04492]
CACNA1C (103563810): voltage-dependent L-type calcium channel subunit alpha-1C isoform X1 [K04850]
CACNA1D (103560754): voltage-dependent L-type calcium channel subunit alpha-1D [K04851]
CACNA1F (103543955): calcium voltage-gated channel subunit alpha1 F [K04853]
CACNA1S (103565109): calcium voltage-gated channel subunit alpha1 S [K04857]
CACNA2D1 (103560846): calcium voltage-gated channel auxiliary subunit alpha2delta 1 [K04858]
CACNA2D2 (103559270): calcium voltage-gated channel auxiliary subunit alpha2delta 2 [K04859]
CACNA2D3 (103565858): calcium voltage-gated channel auxiliary subunit alpha2delta 3 [K04860]
CACNA2D4 (103560835): calcium voltage-gated channel auxiliary subunit alpha2delta 4 [K04861]
CACNB1 (103552950): calcium voltage-gated channel auxiliary subunit beta 1 [K04862]
CACNB2 (103558314): calcium voltage-gated channel auxiliary subunit beta 2 [K04863]
CACNB3 (103552221): calcium voltage-gated channel auxiliary subunit beta 3 [K04864]
CACNB4 (103558127): calcium voltage-gated channel auxiliary subunit beta 4 [K04865]
CACNG1 (103563202): calcium voltage-gated channel auxiliary subunit gamma 1 [K04866]
CACNG2 (103559910): calcium voltage-gated channel auxiliary subunit gamma 2 [K04867]
CACNG3 (103541534): calcium voltage-gated channel auxiliary subunit gamma 3 [K04868]
CACNG4 (103563203): calcium voltage-gated channel auxiliary subunit gamma 4 [K04869]
CACNG5 (103563201): calcium voltage-gated channel auxiliary subunit gamma 5 [K04870]
CACNG6 (103556198): calcium voltage-gated channel auxiliary subunit gamma 6 [K04871]
CACNG7 (103556197): calcium voltage-gated channel auxiliary subunit gamma 7 [K04872]
CACNG8 (103556214): voltage-dependent calcium channel gamma-8 [K04873]
RYR2 (103554178): ryanodine receptor 2 [K04962]
LAMA2 (103552993): laminin subunit alpha 2 [K05637]
LAMA1 (103564595): laminin subunit alpha 1 [K05637]
CTNNA1 (103551345): catenin alpha 1 [K05691]
CTNNA3 (103552233): catenin alpha-3 [K05691]
CTNNA2 (103553452): catenin alpha 2 [K05691]
ACTB (103547895): actin, cytoplasmic 1 [K05692]
ACTG1 (103551082): actin gamma 1 [K05692]
139074315: LOW QUALITY PROTEIN: actin, cytoplasmic 2-like [K05692]
ITGB1 (103565316): integrin subunit beta 1 [K05719]
SLC8A1 (103552905): solute carrier family 8 member A1 [K05849]
SLC8A3 (103562245): solute carrier family 8 member A3 [K05849]
SLC8A2 (103567452): sodium\/calcium exchanger 2 isoform X1 [K05849]
ATP2A2 (103541478): ATPase sarcoplasmic/endoplasmic reticulum Ca2+ transporting 2 [K05853; EC 7.2.2.10]
ATP2A3 (103558311): ATPase sarcoplasmic/endoplasmic reticulum Ca2+ transporting 3 [K05853; EC 7.2.2.10]
ATP2A1 (103562734): ATPase sarcoplasmic/endoplasmic reticulum Ca2+ transporting 1 [K05853; EC 7.2.2.10]
DAG1 (103553414): dystroglycan 1 [K06265]
ITGA2B (103551206): integrin subunit alpha 2b [K06476]
ITGA1 (103558069): integrin subunit alpha 1 [K06480]
ITGA2 (103558080): integrin subunit alpha 2 [K06481]
ITGA3 (103551055): integrin subunit alpha 3 [K06482]
ITGA4 (103540739): integrin alpha-4 [K06483]
ITGA5 (103563237): integrin subunit alpha 5 [K06484]
ITGA6 (103553123): integrin subunit alpha 6 [K06485]
ITGAV (103557856): integrin subunit alpha V [K06487]
ITGB3 (103560746): integrin subunit beta 3 [K06493]
ITGB4 (103546589): integrin subunit beta 4 [K06525]
ITGA7 (103560209): integrin subunit alpha 7 [K06583]
ITGA8 (103559616): integrin alpha-8 [K06584]
ITGA9 (103553903): integrin subunit alpha 9 [K06585]
ITGA10 (103556229): integrin subunit alpha 10 [K06586]
ITGA11 (103554819): integrin subunit alpha 11 [K06587]
ITGB5 (103547475): integrin subunit beta 5 [K06588]
ITGB6 (103546835): integrin subunit beta 6 [K06589]
ITGB7 (103559421): integrin subunit beta 7 [K06590]
ITGB8 (103559760): integrin subunit beta 8 [K06591]
CDH2 (103561794): cadherin 2 [K06736]
GJA1 (103556512): gap junction protein alpha 1 [K07372]
DSG2 (103561397): desmoglein 2 [K07597]
DSC2 (103540025): desmocollin-2-like [K07601]
DES (103557453): desmin [K07610]
JUP (103550381): junction plakoglobin [K10056]
DMD (103563532): dystrophin [K10366]
DSP (103549294): desmoplakin [K10381]
SGCD (103547577): sarcoglycan delta [K12563]
SGCG (103559651): sarcoglycan gamma [K12564]
SGCA (103549572): sarcoglycan alpha [K12565]
SGCB (103548502): sarcoglycan beta [K12566]
EMD (103545840): emerin [K12569]
LMNA (103548822): lamin A/C [K12641]
PKP2 (103552056): plakophilin 2 [K12642]
CAV3 (103559029): caveolin-3 [K12959]
NOS1 (103547950): nitric oxide synthase 1 [K13240; EC 1.14.13.39]
ACTN2 (103556678): actinin alpha 2 [K21073]
ACTN3 (103559663): alpha-actinin-3 [K21073]
SSPN (103546620): sarcospan [K22194]
SNTA1 (103561309): syntrophin alpha 1 [K24063]
SNTB1 (103548362): beta-syntrophin [K24064]
SNTB2 (103563760): syntrophin beta 2 [K24064]
DTNA (103557099): dystrobrevin alpha [K26998]
SGCE (103553628): sarcoglycan epsilon [K27061]
SGCZ (103541901): zeta-sarcoglycan [K27062]
